Valine, leucine and isoleucine degradation - Gordonia phthalatica
KEGG pathway goq00280
Organism: Gordonia phthalatica (Prokaryotes > Bacteria > Actinomycetota > Gordonia)
Derived from the reference map by orthology, which does not show that the pathway is active here.
Class: Metabolism > Amino acid metabolism

Propanoyl-CoA metabolism, propanoyl-CoA => succinyl-CoA (module M00741, complete in this genome):
Step 1: Propanoyl-CoA => (S)-Methylmalonyl-CoA. ATP + Propanoyl-CoA + HCO3- <=> ADP + Orthophosphate + (S)-Methylmalonyl-CoA (R01859, EC 6.4.1.3). Catalysed by acetyl-CoA/propionyl-CoA/long-chain acyl-CoA carboxylase, biotin carboxylase, biotin carboxyl carrier protein: ACH46_06770; acetyl-CoA/propionyl-CoA carboxylase carboxyl transferase subunit: ACH46_13025; propionyl-CoA/long-chain acyl-CoA carboxylase carboxyl transferase subunit: ACH46_06805; acyl-CoA carboxylase epsilon subunit: ACH46_06800.
Step 2: (S)-Methylmalonyl-CoA <=> (R)-Methylmalonyl-CoA. (R)-Methylmalonyl-CoA <=> (S)-Methylmalonyl-CoA (R02765, EC 5.1.99.1). Catalysed by methylmalonyl-CoA/ethylmalonyl-CoA epimerase: ACH46_07340.
Step 3: (R)-Methylmalonyl-CoA <=> Succinyl-CoA (R00833, EC 5.4.99.2). Catalysed by methylmalonyl-CoA mutase: ACH46_10320, ACH46_10325.

Leucine degradation, leucine => acetoacetate + acetyl-CoA (module M00036, partly present):
Step 1: L-Leucine <=> 4-Methyl-2-oxopentanoate. L-Leucine + 2-Oxoglutarate <=> 4-Methyl-2-oxopentanoate + L-Glutamate (R01090, EC 2.6.1.42). Catalysed by branched-chain amino acid aminotransferase: ACH46_12755.
Step 2: 4-Methyl-2-oxopentanoate + Enzyme N6-(lipoyl)lysine => [Dihydrolipoyllysine-residue (2-methylpropanoyl)transferase] S-(3-methylbutanoyl)dihydrolipoyllysine. 4-Methyl-2-oxopentanoate + Thiamin diphosphate <=> 3-Methyl-1-hydroxybutyl-ThPP + CO2 (R07601, EC 1.2.4.4). Catalysed by 2-oxoisovalerate dehydrogenase E1 component subunit alpha: ACH46_00930; 2-oxoisovalerate dehydrogenase E1 component subunit beta: ACH46_00935. Then: 3-Methyl-1-hydroxybutyl-ThPP + Enzyme N6-(lipoyl)lysine <=> [Dihydrolipoyllysine-residue (2-methylpropanoyl)transferase] S-(3-methylbutanoyl)dihydrolipoyllysine + Thiamin diphosphate (R07602, EC 1.2.4.4). Catalysed by 2-oxoisovalerate dehydrogenase E1 component subunit alpha: ACH46_00930; 2-oxoisovalerate dehydrogenase E1 component subunit beta: ACH46_00935.
Step 3: [Dihydrolipoyllysine-residue (2-methylpropanoyl)transferase] S-(3-methylbutanoyl)dihydrolipoyllysine => 3-Methylbutanoyl-CoA + Enzyme N6-(dihydrolipoyl)lysine. 3-Methylbutanoyl-CoA + Enzyme N6-(dihydrolipoyl)lysine <=> CoA + [Dihydrolipoyllysine-residue (2-methylpropanoyl)transferase] S-(3-methylbutanoyl)dihydrolipoyllysine (R04097, EC 2.3.1.168). Catalysed by 2-oxoisovalerate dehydrogenase E2 component (dihydrolipoyl transacylase): ACH46_00940.
Step 4: Enzyme N6-(dihydrolipoyl)lysine => Enzyme N6-(lipoyl)lysine. Enzyme N6-(dihydrolipoyl)lysine + NAD+ <=> Enzyme N6-(lipoyl)lysine + NADH + H+ (R07618, EC 1.8.1.4). Catalysed by dihydrolipoyl dehydrogenase: ACH46_02575.
Step 5: From the product of step 3: 3-Methylbutanoyl-CoA => 3-Methylcrotonyl-CoA. 3-Methylbutanoyl-CoA + FAD <=> 3-Methylcrotonyl-CoA + FADH2 (R04095, EC 1.3.8.7). Catalysed by acyl-CoA dehydrogenase: ACH46_09285, ACH46_10685, ACH46_14940, ACH46_16275, ACH46_17700, ACH46_18225, ACH46_19370, ACH46_19650, ACH46_20550.
Step 6: 3-Methylcrotonyl-CoA => 3-Methylglutaconyl-CoA. ATP + 3-Methylcrotonyl-CoA + HCO3- <=> ADP + Orthophosphate + 3-Methylglutaconyl-CoA (R04138, EC 6.4.1.4). Catalysed by 3-methylcrotonyl-CoA carboxylase alpha subunit: ACH46_04145; 3-methylcrotonyl-CoA carboxylase beta subunit: ACH46_04140.
Step 7: 3-Methylglutaconyl-CoA <=> (S)-3-Hydroxy-3-methylglutaryl-CoA. Reaction R02085. No gene is listed for this step.
Step 8: (S)-3-Hydroxy-3-methylglutaryl-CoA => Acetoacetate. (S)-3-Hydroxy-3-methylglutaryl-CoA <=> Acetyl-CoA + Acetoacetate (R01360, EC 4.1.3.4). Catalysed by hydroxymethylglutaryl-CoA lyase: ACH46_08950.

Further reactions:
3-Methyl-2-oxobutanoic acid + Thiamin diphosphate => 2-Methyl-1-hydroxypropyl-ThPP. 3-Methyl-2-oxobutanoic acid + Thiamin diphosphate <=> 2-Methyl-1-hydroxypropyl-ThPP + CO2 (R07599, EC 1.2.4.4). Catalysed by 2-oxoisovalerate dehydrogenase E1 component subunit alpha: ACH46_00930; 2-oxoisovalerate dehydrogenase E1 component subunit beta: ACH46_00935.
2-Methyl-1-hydroxypropyl-ThPP + Enzyme N6-(lipoyl)lysine <=> [Dihydrolipoyllysine-residue (2-methylpropanoyl)transferase] S-(2-methylpropanoyl)dihydrolipoyllysine + Thiamin diphosphate (R07600, EC 1.2.4.4). Catalysed by 2-oxoisovalerate dehydrogenase E1 component subunit alpha: ACH46_00930; 2-oxoisovalerate dehydrogenase E1 component subunit beta: ACH46_00935.
(S)-3-Methyl-2-oxopentanoic acid + Thiamin diphosphate => 2-Methyl-1-hydroxybutyl-ThPP. (S)-3-Methyl-2-oxopentanoic acid + Thiamin diphosphate <=> 2-Methyl-1-hydroxybutyl-ThPP + CO2 (R07603, EC 1.2.4.4). Catalysed by 2-oxoisovalerate dehydrogenase E1 component subunit alpha: ACH46_00930; 2-oxoisovalerate dehydrogenase E1 component subunit beta: ACH46_00935.
Enzyme N6-(lipoyl)lysine + 2-Methyl-1-hydroxybutyl-ThPP => [Dihydrolipoyllysine-residue (2-methylpropanoyl)transferase] S-(2-methylbutanoyl)dihydrolipoyllysine + Thiamin diphosphate. 2-Methyl-1-hydroxybutyl-ThPP + Enzyme N6-(lipoyl)lysine <=> [Dihydrolipoyllysine-residue (2-methylpropanoyl)transferase] S-(2-methylbutanoyl)dihydrolipoyllysine + Thiamin diphosphate (R07604, EC 1.2.4.4). Catalysed by 2-oxoisovalerate dehydrogenase E1 component subunit alpha: ACH46_00930; 2-oxoisovalerate dehydrogenase E1 component subunit beta: ACH46_00935.
[Dihydrolipoyllysine-residue (2-methylpropanoyl)transferase] S-(2-methylbutanoyl)dihydrolipoyllysine => (S)-2-Methylbutanoyl-CoA + Enzyme N6-(dihydrolipoyl)lysine. (S)-2-Methylbutanoyl-CoA + Enzyme N6-(dihydrolipoyl)lysine <=> CoA + [Dihydrolipoyllysine-residue (2-methylpropanoyl)transferase] S-(2-methylbutanoyl)dihydrolipoyllysine (R03174, EC 2.3.1.168). Catalysed by 2-oxoisovalerate dehydrogenase E2 component (dihydrolipoyl transacylase): ACH46_00940.
(S)-2-Methylbutanoyl-CoA => 2-Methylbut-2-enoyl-CoA. (S)-2-Methylbutanoyl-CoA + Acceptor <=> 2-Methylbut-2-enoyl-CoA + Reduced acceptor (R03172, EC 1.3.8.5, 1.3.8.7). Catalysed by acyl-CoA dehydrogenase: ACH46_09285, ACH46_10685, ACH46_14940, ACH46_16275, ACH46_17700, ACH46_18225, ACH46_19370, ACH46_19650, ACH46_20550; short-chain 2-methylacyl-CoA dehydrogenase: ACH46_04150.
2-Methylbut-2-enoyl-CoA => (2S,3S)-3-Hydroxy-2-methylbutanoyl-CoA. (2S,3S)-3-Hydroxy-2-methylbutanoyl-CoA <=> 2-Methylbut-2-enoyl-CoA + H2O (R04204, EC 4.2.1.17). Catalysed by enoyl-CoA hydratase: ACH46_05605, ACH46_16710; 3-hydroxyacyl-CoA dehydrogenase / enoyl-CoA hydratase / 3-hydroxybutyryl-CoA epimerase: ACH46_19615.
(2S,3S)-3-Hydroxy-2-methylbutanoyl-CoA <=> 2-Methylacetoacetyl-CoA. (2S,3S)-3-Hydroxy-2-methylbutanoyl-CoA + NAD+ <=> 2-Methylacetoacetyl-CoA + NADH + H+ (R04203, EC 1.1.1.35). Catalysed by 3-hydroxyacyl-CoA dehydrogenase / enoyl-CoA hydratase / 3-hydroxybutyryl-CoA epimerase: ACH46_19615.
2-Methylacetoacetyl-CoA => Propanoyl-CoA + Acetyl-CoA. Propanoyl-CoA + Acetyl-CoA <=> CoA + 2-Methylacetoacetyl-CoA (R00927, EC 2.3.1.16). Catalysed by acetyl-CoA acyltransferase: ACH46_08050, ACH46_17495, ACH46_17635, ACH46_19355, ACH46_19835.
Acetyl-CoA <=> Acetoacetyl-CoA. 2 Acetyl-CoA <=> CoA + Acetoacetyl-CoA (R00238, EC 2.3.1.16, 2.3.1.9). Catalysed by acetyl-CoA C-acetyltransferase: ACH46_01565, ACH46_05230, ACH46_05770, ACH46_07345, ACH46_07755, ACH46_17465, ACH46_17495, ACH46_17635, ACH46_18870, ACH46_18875, ACH46_19125, ACH46_19620; acetyl-CoA acyltransferase: ACH46_08050, ACH46_17495, ACH46_17635, ACH46_19355, ACH46_19835.
[Dihydrolipoyllysine-residue (2-methylpropanoyl)transferase] S-(2-methylpropanoyl)dihydrolipoyllysine => 2-Methylpropanoyl-CoA + Enzyme N6-(dihydrolipoyl)lysine. 2-Methylpropanoyl-CoA + Enzyme N6-(dihydrolipoyl)lysine <=> CoA + [Dihydrolipoyllysine-residue (2-methylpropanoyl)transferase] S-(2-methylpropanoyl)dihydrolipoyllysine (R02662, EC 2.3.1.168). Catalysed by 2-oxoisovalerate dehydrogenase E2 component (dihydrolipoyl transacylase): ACH46_00940.
2-Methylpropanoyl-CoA => 2-Methylprop-2-enoyl-CoA. 2-Methylpropanoyl-CoA + Acceptor <=> 2-Methylprop-2-enoyl-CoA + Reduced acceptor (R02661, EC 1.3.8.5, 1.3.8.7). Catalysed by acyl-CoA dehydrogenase: ACH46_09285, ACH46_10685, ACH46_14940, ACH46_16275, ACH46_17700, ACH46_18225, ACH46_19370, ACH46_19650, ACH46_20550; short-chain 2-methylacyl-CoA dehydrogenase: ACH46_04150.
2-Methylprop-2-enoyl-CoA => (S)-3-Hydroxyisobutyryl-CoA. 2-Methylprop-2-enoyl-CoA + H2O <=> (S)-3-Hydroxyisobutyryl-CoA (R04224, EC 4.2.1.17). Catalysed by enoyl-CoA hydratase: ACH46_05605, ACH46_16710; 3-hydroxyacyl-CoA dehydrogenase / enoyl-CoA hydratase / 3-hydroxybutyryl-CoA epimerase: ACH46_19615.
(S)-3-Hydroxyisobutyrate <=> (S)-Methylmalonate semialdehyde. (S)-3-Hydroxyisobutyrate + NAD+ <=> (S)-Methylmalonate semialdehyde + NADH + H+ (R05066, EC 1.1.1.31). Catalysed by 3-hydroxyisobutyrate dehydrogenase: ACH46_14215.
(S)-Methylmalonate semialdehyde => Methylmalonate. (S)-Methylmalonate semialdehyde + NAD+ + H2O <=> Methylmalonate + NADH + H+ (R03869, EC 1.2.1.3). Catalysed by aldehyde dehydrogenase (NAD+): ACH46_00305, ACH46_00390, ACH46_16335, ACH46_17310.
Methylmalonate => (R)-Methylmalonyl-CoA. Methylmalonate + CoA + ATP <=> (R)-Methylmalonyl-CoA + AMP + Diphosphate (R03383, EC 6.2.1.-). Catalysed by malonyl-CoA/methylmalonyl-CoA synthetase: ACH46_08125.
3-Methylcrotonyl-CoA <=> 3-Hydroxyisovaleryl-CoA. 3-Hydroxyisovaleryl-CoA <=> 3-Methylcrotonyl-CoA + H2O (R04137, EC 4.2.1.17). Catalysed by enoyl-CoA hydratase: ACH46_05605, ACH46_16710; 3-hydroxyacyl-CoA dehydrogenase / enoyl-CoA hydratase / 3-hydroxybutyryl-CoA epimerase: ACH46_19615.
Acetoacetate <=> Acetoacetyl-CoA. Succinyl-CoA + Acetoacetate <=> Succinate + Acetoacetyl-CoA (R00410, EC 2.8.3.5). Catalysed by 3-oxoacid CoA-transferase subunit A: ACH46_11425; 3-oxoacid CoA-transferase subunit B: ACH46_11420.
Acetoacetate => Acetoacetyl-CoA. ATP + Acetoacetate + CoA <=> AMP + Diphosphate + Acetoacetyl-CoA (R01357, EC 6.2.1.16). Catalysed by acetoacetyl-CoA synthetase: ACH46_04170.
L-Valine <=> 3-Methyl-2-oxobutanoic acid. L-Valine + 2-Oxoglutarate <=> 3-Methyl-2-oxobutanoic acid + L-Glutamate (R01214, EC 2.6.1.42). Catalysed by branched-chain amino acid aminotransferase: ACH46_12755.
L-Valine <=> 3-Methyl-2-oxobutanoic acid. L-Valine + H2O + NAD+ <=> 3-Methyl-2-oxobutanoic acid + Ammonia + NADH + H+ (R01434, EC 1.4.1.23). Catalysed by valine dehydrogenase (NAD+): ACH46_01675.
2-Methyl-3-oxopropanoate => Propanoyl-CoA. 2-Methyl-3-oxopropanoate + CoA + NAD+ <=> Propanoyl-CoA + CO2 + NADH + H+ (R00922, EC 1.2.1.27). Catalysed by malonate-semialdehyde dehydrogenase (acetylating) / methylmalonate-semialdehyde dehydrogenase: ACH46_14205.
L-Isoleucine <=> (S)-3-Methyl-2-oxopentanoic acid. L-Isoleucine + 2-Oxoglutarate <=> (S)-3-Methyl-2-oxopentanoic acid + L-Glutamate (R02199, EC 2.6.1.42). Catalysed by branched-chain amino acid aminotransferase: ACH46_12755.

Compounds on the reference map, across all species:
Acetyl-CoA; Thiamin diphosphate; Succinyl-CoA; Propanoyl-CoA; L-Leucine; 3-Methyl-2-oxobutanoic acid; Acetoacetate; L-Valine; 4-Methyl-2-oxopentanoate; Acetoacetyl-CoA; 2-Methyl-3-oxopropanoate; (S)-3-Hydroxy-3-methylglutaryl-CoA; L-Isoleucine; 2-Methylpropanoyl-CoA; (S)-3-Methyl-2-oxopentanoic acid; (S)-Methylmalonyl-CoA; (R)-3-Amino-2-methylpropanoate; (R)-Methylmalonyl-CoA; Methylmalonate; 3-Methylbutanoyl-CoA; 3-Methylcrotonyl-CoA; 3-Methylglutaconyl-CoA; L-3-Aminoisobutanoate; 2-Methylacetoacetyl-CoA; 2-Methylbut-2-enoyl-CoA; 2-Methylprop-2-enoyl-CoA; (2S,3S)-3-Hydroxy-2-methylbutanoyl-CoA; Branched chain fatty acid; 3-Hydroxyisovaleryl-CoA; (S)-3-Hydroxyisobutyryl-CoA; (S)-3-Hydroxyisobutyrate; (S)-Methylmalonate semialdehyde; Enzyme N6-(lipoyl)lysine; Enzyme N6-(dihydrolipoyl)lysine; 3-Methyl-1-hydroxybutyl-ThPP; [Dihydrolipoyllysine-residue (2-methylpropanoyl)transferase] S-(3-methylbutanoyl)dihydrolipoyllysine; 2-Methyl-1-hydroxypropyl-ThPP; [Dihydrolipoyllysine-residue (2-methylpropanoyl)transferase] S-(2-methylpropanoyl)dihydrolipoyllysine; 2-Methyl-1-hydroxybutyl-ThPP; [Dihydrolipoyllysine-residue (2-methylpropanoyl)transferase] S-(2-methylbutanoyl)dihydrolipoyllysine; (S)-2-Methylbutanoyl-CoA; 3-Hydroxyisovalerate

Modules complete in this genome:
Propanoyl-CoA metabolism, propanoyl-CoA => succinyl-CoA (M00741)

Related pathways:
Citrate cycle (TCA cycle); Pyrimidine metabolism; Valine, leucine and isoleucine biosynthesis; Propanoate metabolism; Terpenoid backbone biosynthesis
